Organism: Paramagnetospirillum magnetotacticum MS-1. Proteins placed by automatic annotation (unreviewed entries).

Member: acyl phosphate:glycerol-3-phosphate acyltransferase (EC 2.3.1.275). Genes: plsY (CCC_03470, A0A0C2UCL1)
  an acyl phosphate + sn-glycerol 3-phosphate = a 1-acyl-sn-glycero-3-phosphate + phosphate [RHEA:34075]
Member: phosphate acyltransferase (EC 2.3.1.274). Genes: plsX (CCC_02247, A0A0C2UBC4)
  a fatty acyl-[ACP] + phosphate = an acyl phosphate + holo-[ACP] [RHEA:42292]

Pathway: phospholipid metabolism (lipid metabolism) in Paramagnetospirillum magnetotacticum MS-1.
